Alternate Carbon Metabolism in Janibacter corallicola NBRC 107790
Subsystem of EMBL GEMs Janibacter corallicola NBRC 107790, a genome-scale metabolic model of Janibacter corallicola NBRC 107790. It holds 71 reactions and 55 genes.
The model file names no subsystems; reactions are grouped by the subsystem or pathway that their identifiers have in BiGG, VMH, KEGG or MetaCyc, so a group may be only a fragment of its pathway.

1. 2hh24dd hydratase
   H2O + 2-Hydroxyhepta-2-4-dienedioate => 2,4-Dihydroxyhept-2-enedioate  (cytosol)
   Genes: WP_068249380.1

2. 2,4-dihydroxyhept-2-ene-1,7-dioic acid aldolase, EC 4.1.2.52
   2,4-Dihydroxyhept-2-enedioate => Pyruvate + Succinic semialdehyde  (cytosol)

3. Methylisocitrate lyase, EC 4.1.3.30
   Methylisocitrate <=> Pyruvate + Succinate  (cytosol)

4. 5-dehydro-D-gluconate reductase, EC 1.1.1.69
   5-Dehydro-D-gluconate + H+ + NADPH <=> D-Gluconate + NADP+  (cytosol)
   Genes: WP_068257282.1

5. Gluconokinase, EC 2.7.1.12
   ATP + D-Gluconate => 6-Phospho-D-gluconate + ADP + H+  (cytosol)
   Genes: WP_068252193.1

6. N-acetylmuramate 6-phosphate hydrolase, EC 4.2.1.126
   N-acetylmuramate 6-phosphate + H2O => N-Acetyl-D-glucosamine 6-phosphate + D-Lactate  (cytosol)

7. N-acetylglucosamine-6-phosphate deacetylase, EC 3.5.1.25
   N-Acetyl-D-glucosamine 6-phosphate + H2O => Acetate + D-Glucosamine 6-phosphate  (cytosol)
   Genes: WP_084342731.1

8. N-acetylmannosamine 6-phosphate epimerase, EC 5.1.3.9
   N-Acetyl-D-mannosamine 6-phosphate <=> N-Acetyl-D-glucosamine 6-phosphate  (cytosol)

9. Alcohol dehydrogenase (methanol), EC 1.1.1.244
   Methanol + NAD+ <=> Formaldehyde + H+ + NADH  (cytosol)
   Genes: WP_068251081.1 or WP_068256899.1

10. Alcohol dehydrogenase (glycerol), EC 1.1.1.72
   D-Glyceraldehyde + H+ + NADH <=> Glycerol + NAD+  (cytosol)
   Genes: WP_068251081.1

11. Glycerol kinase, EC 2.7.1.30
   ATP + Glycerol => ADP + Glycerol 3-phosphate + H+  (cytosol)
   Genes: WP_068251823.1

12. Glycerol-3-phosphatase, EC 3.1.3.21
   Glycerol 3-phosphate + H2O => Glycerol + Phosphate  (cytosol)
   Genes: WP_068257617.1

13. Alcohol dehydrogenase (butanol), EC 1.1.1, 1.1.1.-
   NAD+ + Butanol <=> Butanal + H+ + NADH  (cytosol)
   Genes: WP_068251081.1 or WP_084342966.1

14. Aldehyde dehydrogenase (butanal, NAD)
   Butanal + H2O + NAD+ => Butyrate (n-C4:0) + 2 H+ + NADH  (cytosol)
   Genes: WP_068249386.1

15. Aldehyde dehydrogenase (phenylacetaldehyde, NAD), EC 1.2.1.5
   H2O + NAD+ + Phenylacetaldehyde <=> 2 H+ + NADH + Phenylacetic acid  (cytosol)
   Genes: WP_068257157.1

16. Allantoate amidohydrolase, EC 3.5.3.9
   Allantoate + 2 H+ + 2 H2O => CO2 + 2 Ammonium + (-)-Ureidoglycolate  (cytosol)
   Genes: WP_068254524.1

17. N-acetyl-D-mannosamine kinase, EC 2.7.1.60
   N-Acetyl-D-mannosamine + ATP => N-Acetyl-D-mannosamine 6-phosphate + ADP + H+  (cytosol)

18. Arginine deiminase, EC 3.5.3.6
   L-Arginine + H2O => L-Citrulline + Ammonium  (cytosol)

19. Galactokinase, EC 2.7.1.6
   ATP + D-Galactose <=> ADP + Alpha-D-Galactose 1-phosphate + H+  (cytosol)
   Genes: WP_068250665.1 or WP_068251025.1

20. Aldose-1-epimerase, EC 5.1.3.3
   Beta D-Galactose => D-Galactose  (periplasm)
   Genes: WP_068252816.1

21. Hexokinase (D-fructose:ATP), EC 2.7.1.4
   ATP + D-Fructose => ADP + D-Fructose 6-phosphate + H+  (cytosol)
   Genes: WP_068249744.1

22. Mannose-6-phosphate isomerase, EC 5.3.1.8
   D-Mannose 6-phosphate <=> D-Fructose 6-phosphate  (cytosol)
   Genes: WP_068251312.1 or WP_068253250.1

23. Ketoinositol reductase
   Myo-Inositol + NADP+ <=> H+ + NADPH + 2-Inosose  (cytosol)
   Genes: WP_068249231.1

24. Lactaldehyde dehydrogenase, EC 1.2.1.22
   H2O + L-Lactaldehyde + NAD+ => 2 H+ + L-Lactate + NADH  (cytosol)
   Genes: WP_068249386.1 or WP_084342966.1

25. Lacaldehyde reductase (S-propane-1,2-diol forming), EC 1.1.1.77
   H+ + L-Lactaldehyde + NADH <=> (S)-Propane-1,2-diol + NAD+  (cytosol)

26. Maltodextrin phosphorylase (maltoheptaose), EC 2.4.1.1
   Maltoheptaose + Phosphate <=> D-Glucose 1-phosphate + Maltohexaose  (cytosol)

27. Maltodextrin phosphorylase (maltopentaose), EC 2.4.1.1
   Maltopentaose + Phosphate <=> D-Glucose 1-phosphate + Maltotetraose  (cytosol)

28. Maltodextrin phosphorylase (maltohexaose), EC 2.4.1.1
   Maltohexaose + Phosphate <=> D-Glucose 1-phosphate + Maltopentaose  (cytosol)

29. Phosphoglucomutase, EC 5.4.2.5
   D-Glucose 1-phosphate <=> D-Glucose 6-phosphate  (cytosol)
   Genes: WP_068257654.1 or WP_084342674.1

30. Alpha,alpha-trehalose-phosphate synthase (UDP-forming), EC 2.4.1.15
   D-Glucose 6-phosphate + UDPglucose => H+ + Alpha,alpha'-Trehalose 6-phosphate + UDP  (cytosol)
   Genes: WP_068251210.1

31. Trehalose-6-phosphate hydrolase, EC 3.2.1.93
   H2O + Alpha,alpha'-Trehalose 6-phosphate => D-Glucose 6-phosphate + D-Glucose  (cytosol)
   Genes: WP_084342557.1

32. Maltooligosyltrehalose synthase (maltotetraose)
   Maltotetraose => Maltosyltrehalose  (cytosol)

33. Maltooligosyltrehalose trehalohydrolase (maltosyltrehalose)
   H2O + Maltosyltrehalose => Maltose + Trehalose  (cytosol)

34. Maltose trehalose isomerase, EC 5.4.99.16
   Trehalose <=> Maltose  (cytosol)
   Genes: WP_068250039.1

35. Methylmalonyl-CoA mutase
   Succinyl-CoA => (S)-Methylmalonyl-CoA  (cytosol)
   Genes: WP_084342556.1

36. Methylmalonyl-CoA decarboxylase, EC 4.1.1.9
   H+ + (S)-Methylmalonyl-CoA => CO2 + Propanoyl-CoA  (cytosol)

37. 2-methylcitrate synthase, EC 2.3.3.5
   H2O + Oxaloacetate + Propanoyl-CoA => 2-Methylcitrate + CoA + H+  (cytosol)

38. 2-methylcitrate dehydratase, EC 4.2.1.79
   2-Methylcitrate => Cis-2-Methylaconitate + H2O  (cytosol)
   Genes: WP_068249808.1

39. 2-methylisocitrate dehydratase, EC 4.2.1.99
   Cis-2-Methylaconitate + H2O <=> Methylisocitrate  (cytosol)
   Genes: WP_068250625.1

40. Phosphate acetyltransferase, EC 2.3.1.8
   Phosphate + Propanoyl-CoA => CoA + Propanoyl phosphate  (cytosol)

41. Propionate kinase, EC 2.7.2.15
   ADP + Propanoyl phosphate <=> ATP + Propionate (n-C3:0)  (cytosol)
   Genes: WP_068252944.1

42. Acetate-CoA ligase (ADP-forming), EC 6.2.1.13
   ATP + CoA + Propionate (n-C3:0) => ADP + Phosphate + Propanoyl-CoA  (cytosol)
   Genes: WP_068255841.1

43. Methylmalonyl-CoA epimerase, EC 5.1.99.1
   (R)-Methylmalonyl-CoA <=> (S)-Methylmalonyl-CoA  (cytosol)
   Genes: WP_068250023.1 or WP_068254665.1

44. Methylmalonyl-CoA mutase, EC 5.4.99.2
   Succinyl-CoA => (R)-Methylmalonyl-CoA  (cytosol)
   Genes: WP_084342556.1 or (WP_068249705.1 and WP_068249938.1)

45. 2-oxopent-4-enoate hydratase, EC 4.2.1.80
   H2O + 2-Oxopent-4-enoate => 4-Hydroxy-2-oxopentanoate  (cytosol)
   Genes: WP_068249380.1

46. 4-hydroxy-2-oxopentanoate aldolase, EC 4.1.3.39
   4-Hydroxy-2-oxopentanoate => Acetaldehyde + Pyruvate  (cytosol)
   Genes: WP_068251844.1

47. Aldehyde dehydrogenase (acetaldehyde, NAD), EC 1.2.1.5
   Acetaldehyde + H2O + NAD+ => Acetate + 2 H+ + NADH  (cytosol)
   Genes: WP_068249386.1 or WP_068257157.1

48. Aldehyde dehydrogenase (acetaldehyde, NADP), EC 1.2.1.5
   Acetaldehyde + H2O + NADP+ => Acetate + 2 H+ + NADPH  (cytosol)
   Genes: WP_068257157.1

49. Ring 1,2-phenylacetyl-CoA epoxidase (NADPH)
   H+ + NADPH + O2 + Phenylacetyl-CoA => H2O + NADP+ + Ring 1,2-epoxyphenylacetyl-CoA  (cytosol)

50. Ring 1,2-epoxyphenylacetyl-CoA isomerase (oxepin-CoA forming)
   Ring 1,2-epoxyphenylacetyl-CoA <=> 2-oxepin-2(3H)-ylideneacetyl-CoA  (cytosol)
   Genes: WP_068257298.1

51. Oxepin-CoA hydrolase/ 3-oxo-5,6-dehydrosuberyl-CoA semialdehyde dehydrogenase (NADP+)
   2-oxepin-2(3H)-ylideneacetyl-CoA + 2 H2O + NADP+ => 3-oxo-5,6-dehydrosuberyl-CoA + 2 H+ + NADPH  (cytosol)
   Genes: WP_068249900.1

52. 3-oxo-5,6-dehydrosuberyl-CoA thiolase, EC 2.3.1.223
   3-oxo-5,6-dehydrosuberyl-CoA + CoA => 2,3-dehydroadipyl-CoA + Acetyl-CoA  (cytosol)
   Genes: WP_068249919.1 and WP_068257298.1

53. 2,3-dehydroadipyl-CoA hydratase, EC 4.2.1.17
   2,3-dehydroadipyl-CoA + H2O <=> (3S)-3-Hydroxyadipyl-CoA  (cytosol)
   Genes: WP_068249957.1 or WP_084342659.1

54. 3-hydroxyadipyl-CoA dehydrogenase (NAD+), EC 1.1.1.35
   (3S)-3-Hydroxyadipyl-CoA + NAD+ <=> H+ + NADH + 3-Oxoadipyl-CoA  (cytosol)
   Genes: WP_068250019.1

55. Phosphoglycolate phosphatase, EC 3.1.3.18
   2-Phosphoglycolate + H2O => Glycolate + Phosphate  (cytosol)
   Genes: WP_068252312.1 or WP_068257471.1 or WP_084342674.1

56. Glycolate oxidase
   Glycolate + Ubiquinone-8 => Glyoxylate + Ubiquinol-8  (cytosol)
   Genes: WP_068255101.1

57. Glycolate oxidase
   Glycolate + Menaquinone 8 => Glyoxylate + Menaquinol 8  (cytosol)
   Genes: WP_068255101.1

58. Glycolate oxidase
   2-Demethylmenaquinone 8 + Glycolate => 2-Demethylmenaquinol 8 + Glyoxylate  (cytosol)
   Genes: WP_068255101.1

59. Phosphomannomutase, EC 5.4.2.8
   D-Mannose 1-phosphate <=> D-Mannose 6-phosphate  (cytosol)
   Genes: WP_068249734.1 or WP_068253295.1 or WP_068253752.1

60. Mannose 6-phosphate phosphatase
   H2O + D-Mannose 6-phosphate => D-Mannose + Phosphate  (cytosol)
   Genes: WP_068256470.1

61. Phosphopentomutase 2 (deoxyribose), EC 5.4.2.7
   2-Deoxy-D-ribose 1-phosphate <=> 2-Deoxy-D-ribose 5-phosphate  (cytosol)

62. Deoxyribose-phosphate aldolase, EC 4.1.2.4
   2-Deoxy-D-ribose 5-phosphate => Acetaldehyde + Glyceraldehyde 3-phosphate  (cytosol)
   Genes: WP_068253367.1

63. Ribokinase, EC 2.7.1.15
   ATP + D-Ribose => ADP + H+ + Alpha-D-Ribose 5-phosphate  (cytosol)

64. Alpha,alpha-trehalase (periplasm), EC 3.2.1.28
   H2O + Trehalose => 2 D-Glucose  (periplasm)

65. Tartronate semialdehyde reductase, EC 1.1.1.60
   2-Hydroxy-3-oxopropanoate + H+ + NADH <=> (R)-Glycerate + NAD+  (cytosol)
   Genes: WP_068254678.1

66. UDPglucose 4-epimerase, EC 5.1.3.2
   UDPglucose <=> UDPgalactose  (cytosol)
   Genes: WP_068254501.1 or WP_068254598.1 or WP_068255407.1 or WP_068255411.1 or WP_084342833.1

67. 3-methyl-2-oxobutanoate dehydrogenase (ferredoxin)
   3-Methyl-2-oxobutanoate + CoA + Ferredoxin (oxidized form 4:2) <=> CO2 + H+ + Isobutyryl-CoA + Ferredoxin (reduced form 4:2)  (cytosol)

68. Gamma-glutamyl-gamma aminobutyric acid dehydrogenase, EC 1.2.1.-
   Gamma-glutamyl-gamma-butyraldehyde + H2O + NADP+ <=> Gamma-glutamyl-gamma aminobutyric acid + 2 H+ + NADPH  (cytosol)
   Genes: WP_068249386.1

69. Gamma-glutamyl-gamma-aminobutyric acid hydrolase, EC 3.5.1.94
   Gamma-glutamyl-gamma aminobutyric acid + H2O => 4-Aminobutanoate + L-Glutamate  (cytosol)

70. Gamma glutamyl putrescine synthase, EC 6.3.1.11
   ATP + L-Glutamate + Putrescine => ADP + Gamma-glutamyl-putrescine + H+ + Phosphate  (cytosol)

71. Gamma glutamyl putrescine oxidase
   Gamma-glutamyl-putrescine + H2O + O2 => Gamma-glutamyl-gamma-butyraldehyde + Hydrogen peroxide + Ammonium  (cytosol)
   Genes: WP_068255897.1

Genes: WP_068249380.1, WP_068257282.1, WP_068255841.1, WP_084342731.1, WP_068251081.1, WP_068256899.1, WP_084342966.1, WP_068257157.1, WP_068249386.1, WP_068254524.1, WP_068249957.1, WP_084342659.1, WP_068253367.1, WP_068257617.1, WP_068250665.1, WP_068251025.1, WP_068252816.1, WP_068255897.1, WP_068255101.1, WP_068251823.1, WP_068252193.1, WP_068250019.1, WP_068249744.1, WP_068251844.1, WP_068249231.1, WP_068251312.1, WP_068253250.1, WP_068249808.1, WP_068250625.1, WP_068250023.1, WP_068254665.1, WP_084342556.1, WP_068249705.1, WP_068249938.1, WP_068256470.1, WP_068250039.1, WP_068249900.1, WP_068249919.1, WP_068257298.1, WP_068252312.1, WP_068257471.1, WP_084342674.1, WP_068257654.1, WP_068249734.1, WP_068253295.1, WP_068253752.1, WP_068252944.1, WP_084342557.1, WP_068251210.1, WP_068254678.1, WP_068254501.1, WP_068254598.1, WP_068255407.1, WP_068255411.1, WP_084342833.1